Peptidoglycan biosynthesis in Sediminibacillus halophilus

Class: Cell wall biogenesis. Proteins placed by automatic annotation (unreviewed entries).

Member: D-alanine--D-alanine ligase (EC 6.3.2.4). Genes: ddl (SAMN05216244_0209, A0A1G9LP36), ddl (SAMN05216244_0299, A0A1G9LUR3)
  2 D-alanine + ATP = D-alanyl-D-alanine + ADP + phosphate + H(+) [RHEA:11224]
Member: UDP-N-acetylmuramate dehydrogenase (EC 1.3.1.98). Genes: murB (SAMN05216244_3654, A0A1G9WXE5)
  UDP-N-acetyl-alpha-D-muramate + NADP(+) = UDP-N-acetyl-3-O-(1-carboxyvinyl)-alpha-D-glucosamine + NADPH + H(+) [RHEA:12248]
Member: glutamate racemase (EC 5.1.1.3). Genes: murI (SAMN05216244_3864, A0A1G9XMA6)
  L-glutamate = D-glutamate [RHEA:12813]
Member: UDP-N-acetylmuramoyl-L-alanine--D-glutamate ligase (EC 6.3.2.9). Genes: murD (SAMN05216244_0698, A0A1G9MRI4)
  UDP-N-acetyl-alpha-D-muramoyl-L-alanine + D-glutamate + ATP = UDP-N-acetyl-alpha-D-muramoyl-L-alanyl-D-glutamate + ADP + phosphate + H(+) [RHEA:16429]
Member: UDP-N-acetylglucosamine 1-carboxyvinyltransferase (EC 2.5.1.7). Genes: murA (SAMN05216244_2781, A0A1G9TXW6), murA (SAMN05216244_2816, A0A1G9U0Q9)
  phosphoenolpyruvate + UDP-N-acetyl-alpha-D-glucosamine = UDP-N-acetyl-3-O-(1-carboxyvinyl)-alpha-D-glucosamine + phosphate [RHEA:18681]
Member: UDP-N-acetylmuramate--L-alanine ligase (EC 6.3.2.8). Genes: murC (SAMN05216244_4041, A0A1G9Y5B5)
  UDP-N-acetyl-alpha-D-muramate + L-alanine + ATP = UDP-N-acetyl-alpha-D-muramoyl-L-alanine + ADP + phosphate + H(+) [RHEA:23372]
Member: UDP-N-acetylmuramoyl-L-alanyl-D-glutamate--2,6-diaminopimelate ligase (EC 6.3.2.13). Genes: murE (SAMN05216244_0701, A0A1G9MRM7)
  UDP-N-acetyl-alpha-D-muramoyl-L-alanyl-D-glutamate + meso-2,6-diaminopimelate + ATP = UDP-N-acetyl-alpha-D-muramoyl-L-alanyl-gamma-D-glutamyl-meso-2,6-diaminopimelate + ADP + phosphate + H(+) [RHEA:23676]
Member: UDP-N-acetylmuramoyl-tripeptide--D-alanyl-D-alanine ligase (EC 6.3.2.10). Genes: murF (SAMN05216244_0700, A0A1G9MS30)
  D-alanyl-D-alanine + UDP-N-acetyl-alpha-D-muramoyl-L-alanyl-gamma-D-glutamyl-meso-2,6-diaminopimelate + ATP = UDP-N-acetyl-alpha-D-muramoyl-L-alanyl-gamma-D-glutamyl-meso-2,6-diaminopimeloyl-D-alanyl-D-alanine + ADP + phosphate + H(+) [RHEA:28374]
Member: phospho-N-acetylmuramoyl-pentapeptide-transferase (EC 2.7.8.13). Genes: mraY (SAMN05216244_0699, A0A1G9MRE1)
  UDP-N-acetyl-alpha-D-muramoyl-L-alanyl-gamma-D-glutamyl-meso-2,6-diaminopimeloyl-D-alanyl-D-alanine + di-trans,octa-cis-undecaprenyl phosphate = di-trans,octa-cis-undecaprenyl diphospho-N-acetyl-alpha-D-muramoyl-L-alanyl-D-glutamyl-meso-2,6-diaminopimeloyl-D-alanyl-D-alanine + UMP [RHEA:28386]
Member: undecaprenyldiphospho-muramoylpentapeptide beta-N-acetylglucosaminyltransferase (EC 2.4.1.227). Genes: murG (SAMN05216244_3384, A0A1G9W0M7)
  di-trans,octa-cis-undecaprenyl diphospho-N-acetyl-alpha-D-muramoyl-L-alanyl-D-glutamyl-meso-2,6-diaminopimeloyl-D-alanyl-D-alanine + UDP-N-acetyl-alpha-D-glucosamine = di-trans,octa-cis-undecaprenyl diphospho-[N-acetyl-alpha-D-glucosaminyl-(1->4)]-N-acetyl-alpha-D-muramoyl-L-alanyl-D-glutamyl-meso-2,6-diaminopimeloyl-D-alanyl-D-alanine + UDP + H(+) [RHEA:31227]
Other members. Genes: SAMN05216244_0256 (A0A1G9LR19), murE (SAMN05216244_0423, A0A1G9M4R9), SAMN05216244_0703 (A0A1G9MRS3), SAMN05216244_0702 (A0A1G9MS96), amj (SAMN05216244_1037, A0A1G9NKG6), SAMN05216244_1952 (A0A1G9RFB4), SAMN05216244_2358 (A0A1G9SXF0), murE (SAMN05216244_3227, A0A1G9VCN2), SAMN05216244_4159 (A0A1G9YIG6)
